AMP biosynthesis via de novo pathway in Pleomorphomonas diazotrophica

Class: Purine metabolism. Proteins placed by automatic annotation (unreviewed entries).

Sub-pathway: AMP from IMP
Step 1 of 2: adenylosuccinate synthase (EC 6.3.4.4). Genes: purA (CXZ10_10095, A0A1I4VV36)
  IMP + L-aspartate + GTP = N(6)-(1,2-dicarboxyethyl)-AMP + GDP + phosphate + 2 H(+) [RHEA:15753]
Step 2 of 2: adenylosuccinate lyase (EC 4.3.2.2). Genes: CXZ10_02200 (A0A1I4R3U5)
  (2S)-2-[5-amino-1-(5-phospho-beta-D-ribosyl)imidazole-4-carboxamido]succinate = 5-amino-1-(5-phospho-beta-D-ribosyl)imidazole-4-carboxamide + fumarate [RHEA:23920]
  N(6)-(1,2-dicarboxyethyl)-AMP = fumarate + AMP [RHEA:16853]
